Target: Egflam
Organism: Rattus norvegicus (translated from human by orthology)
Evidence: text mining, prediction, high-throughput screens or automatic expansion of pathway diagrams; not curated as such by hand
Identifier: A0A8I6GJD5

Text-mined or predicted regulation:
- Transcription factors without a cited paper, each regulates transcription of Egflam: A0A8I5ZMQ8, Esr1, Ets1, Fos, Foxa1, Gata2, Gata3, Hnf4a, Mitf, Prdm14, Tal1, Tfap2c, Tp53 [PAZAR, DoRothEA confidence D]; Egr1 [JASPAR, PAZAR, DoRothEA confidence C]; Rad21 [ENCODE-proximal]